Fructose and mannose metabolism in Bifidobacterium longum ERR2221409
Subsystem of AGORA2 Bifidobacterium longum ERR2221409, a genome-scale metabolic model of Bifidobacterium longum ERR2221409, version 2.01. It holds 7 reactions and 4 genes.

- D-Fructose 1-phosphate ⇌ Dihydroxyacetone phosphate + D-Glyceraldehyde in the cytosol. D-Fructose 1-Phosphate D-Glyceraldehyde-3-Phosphate-Lyase (EC 4.1.2.13), encoded by ERR2221409.contigs.RAST.CDS.227. Rhea 30854; KEGG R02568; MetaNetX MNXR99460.
- Water + mannotriose (beta-1,4) ⇌ D-Galactose + Melibiose in the cytosol. Alpha-galactosidase (EC 3.2.1.22), encoded by ERR2221409.contigs.RAST.CDS.1403. MetaNetX MNXR79744.
- ATP [cytosol] + Water [cytosol] + D-Turanose [extracellular space] → ADP [cytosol] + proton [cytosol] + hydrogenphosphate [cytosol] + D-Turanose [cytosol]. D-Turanose transport via ABC system, no gene assigned.
- Water + D-Turanose → D-Fructose + D-glucose in the cytosol. D-Turanose degradation, no gene assigned.
- ATP + D-Fructose → ADP + D-Fructose 6-phosphate + proton in the cytosol. Hexokinase (D-Fructose:ATP) (EC 2.7.1.1, 2.7.1.4), no gene assigned. KEGG R00867; MetaNetX MNXR100614.
- D-Fructose 6-phosphate + hydrogenphosphate → Acetyl phosphate + D-Erythrose 4-phosphate + Water in the cytosol. D-Fructose-6-phosphate D-erythrose-4-phosphate-lyase (EC 4.1.2.22), encoded by ERR2221409.contigs.RAST.CDS.1380. MetaNetX MNXR84793.
- D-glucose ⇌ D-Fructose in the cytosol. xylose isomerase (EC 5.3.1.5), encoded by ERR2221409.contigs.RAST.CDS.1033. MetaNetX MNXR93649.